Pyridoxal 5'-phosphate salvage in Tenacibaculum soleae

Class: Cofactor metabolism. Proteins placed by automatic annotation (unreviewed entries).

Sub-pathway: pyridoxal 5'-phosphate from pyridoxine 5'-phosphate
Step 1 of 1: pyridoxal 5'-phosphate synthase (EC 1.4.3.5). Genes: pdxH (BA195_08385, A0A1B9XZE6)
  pyridoxine 5'-phosphate + O2 = pyridoxal 5'-phosphate + H2O2 [RHEA:15149]
  pyridoxamine 5'-phosphate + O2 + H2O = pyridoxal 5'-phosphate + H2O2 + NH4(+) [RHEA:15817]
